L-aspartate degradation I

Organism: Zostera marina
Source: ZmarinaCyc enzyme list, placed on PMN pathways by enzyme name (computationally predicted pathway/genome database)

Reaction steps:
1. L-aspartate + 2-oxoglutarate <=> oxaloacetate + L-glutamate (EC 2.6.1.1; ASPAMINOTRANS-RXN)
   enzyme: aspartate transaminase, encoded by Zosma01g29780, Zosma05g25870, Zosma04g05050, Zosma06g03290, Zosma06g16080, Zosma01g23230, Zosma06g24590

Genes (7): Zosma01g29780, Zosma05g25870, Zosma04g05050, Zosma06g03290, Zosma06g16080, Zosma01g23230, Zosma06g24590

Identifier: ASPARTATE-DEG1-PWY
Pathway class: L-aspartate Degradation
Evidence in the reference record: computational

Summary (from the reference record of this pathway):
In prokaryotes and eukaryotes the four-carbon amino acid aspartate is converted to the corresponding keto acid oxaloacetate by transamination using α-ketoglutarate as acceptor of the amino group. This reversible reaction also biosynthesizes aspartate (see pathway L-aspartate biosynthesis). Oxaloacetate is a tricarboxylic acid (TCA) cycle intermediate, as shown in the pathway link. Oxaloacetate can also be converted by phosphoenolpyruvate carboxykinase to phosphoenolpyruvate for use in gluconeogenesis (see pathway gluconeogenesis I). Aspartate is therefore a link between amino acid and carbohydrate metabolism. In addition, aspartate is a precursor for the biosynthesis of many other compounds including lysine, threonine, methionine and NAD+ (see aspartate superpathway and L-aspartate biosynthesis).

There are also several other routes for aspartate degradation. In mammals and most land vertebrates, aspartate can be degraded by entering the urea cycle at the point of citrulline, and is ultimately converted to fumarate (see pathway urea cycle). In another eukaryotic route, aspartate is degraded to malate as part of the reversible malate-aspartate shuttle found in liver, heart and kidney. This is one of several shuttle mechanisms used to transfer electrons from cytosolic NADH produced by glycolysis into the mitochondrion, because NADH itself cannot cross the inner mitochondrial membrane (see pathway L-aspartate degradation II). In prokaryotes, aspartate can be degraded to fumarate by aspartate ammonia-lyase (see pathway L-glutamate degradation II). [Voet04] [Gottschalk86] [Salway04a]
